A KEGG organism pathway
Organism: Novacetimonas hansenii (Prokaryotes > Bacteria > Alphaproteobacteria > Novacetimonas)
Derived from the reference map by orthology, which does not show that the pathway is active here.

[Interactions and regulation (reference wiring, genes placed by orthology)]
IFJ82_05715 [MMAB] activates Cob(II)alamin by binding.

[Genes]
IFJ82_05715: cob(I)yrinic acid a,c-diamide adenosyltransferase [K00798; EC 2.5.1.17]
metH (IFJ82_15435): methionine synthase [K00548; EC 2.1.1.13]

This pathway is Cobalamin transport and metabolism - Novacetimonas hansenii.
KEGG pathway kha04980
Class: Organismal Systems > Digestive system
